# Novobiocin biosynthesis - Pseudomonas tremae
KEGG pathway ptre00401
Organism: Pseudomonas tremae (Prokaryotes > Bacteria > other Gammaproteobacteria > Pseudomonas)
Projected from a reference pathway through KEGG orthologs, so not all of it need apply to this organism.
Class: Metabolism > Biosynthesis of other secondary metabolites

## Reactions
* L-Tyrosine <=> 3-(4-Hydroxyphenyl)pyruvate. L-Tyrosine + 2-Oxoglutarate <=> 3-(4-Hydroxyphenyl)pyruvate + L-Glutamate (R00734, EC 2.6.1.57, 2.6.1.9). Catalysed by histidinol-phosphate aminotransferase: I9H09_19440, I9H09_23700; aromatic-amino-acid transaminase: I9H09_15795, I9H09_24190.
* Prephenate => 3-(4-Hydroxyphenyl)pyruvate. Prephenate + NAD+ <=> 3-(4-Hydroxyphenyl)pyruvate + CO2 + NADH + H+ (R01728, EC 1.3.1.12). Catalysed by cyclohexadieny/prephenate dehydrogenase / 3-phosphoshikimate 1-carboxyvinyltransferase: I9H09_07705.

## Compounds on the reference map, across all species
L-Tyrosine; L-Proline; Prephenate; 3-(4-Hydroxyphenyl)pyruvate; Coumermycin A1; Novobiocin; Clorobiocin; 3-Dimethylallyl-4-hydroxyphenylpyruvate; 3-Dimethylallyl-4-hydroxymandelic acid; 3-Dimethylallyl-4-hydroxybenzoate; 3-Dimethylallyl-4-hydroxybenzaldehyde; 3-Dimethylallyl-beta-hydroxy-L-tyrosyl-[pcp]; L-Tyrosyl-[pcp]; beta-Hydroxy-L-tyrosyl-[pcp]; beta-Keto-L-tyrosyl-[pcp]; 2-Hydroxy-beta-keto-L-tyrosyl-[pcp]; 3-Amino-4,7-dihydroxycoumarin; 3-Amino-4,7-dihydroxy-8-chlorocoumarin; L-Prolyl-[pcp]; Chlorobiocic acid; Novclobiocin 105; Novclobiocin 104; Novobiocic acid; Demethyldecarbamoylnovobiocin; Decarbamoylnovobiocin; 3-Methylpyrrole-2,4-dicarboxylic acid; Coumermic acid; Coumermycin D; dTDP-5-dimethyl-L-lyxose; Pyrrole-2-carbonyl-[pcp]; 8-Demethylnovobiocic acid; 5-[[(4,7-Dihydroxy-2-oxo-2H-1-benzopyran-3-yl)amino]carbonyl]-4-methyl-1H-pyrrole-3-carboxylate

## Drugs
* Coumermycin (USAN)

## Related pathways
* Arginine and proline metabolism; Phenylalanine, tyrosine and tryptophan biosynthesis; Polyketide sugar unit biosynthesis
